AMP biosynthesis via salvage pathway in Quercus lobata

Class: Purine metabolism. Proteins placed by automatic annotation (unreviewed entries).

Sub-pathway: AMP from adenine
Step 1 of 1: adenine phosphoribosyltransferase (EC 2.4.2.7). Genes: LOC115974930 (A0A7N2KTW2), QL12p037853 (A0A7N2N638), LOC115972424 (A0A7N2REF5)
  AMP + diphosphate = 5-phospho-alpha-D-ribose 1-diphosphate + adenine [RHEA:16609]

Sub-pathway: AMP from adenosine
Step 1 of 1: adenosine kinase (EC 2.7.1.20). Genes: LOC115954038 (A0A7N2M681), LOC115956075 (A0A7N2MEI3)
  adenosine + ATP = AMP + ADP + H(+) [RHEA:20824]
